# Redox homeostasis > thiol-based redox regulation > thioredoxin activities > plastidial thioredoxin (CDSP32)

Organism: Oropetium thomaeum
Source: MapMan bin assignment (PLAZA 5.0)

Genes assigned to this bin (1):
- Ot_Chr7_g13307

Identifier: 10.4.3.10
Parent bin: Redox homeostasis > thiol-based redox regulation > thioredoxin activities
